Methionine Biosynthesis (SMP0644411)

Organism: Klebsiella pneumoniae BIDMC 31
Category: Metabolite Pathway / Metabolic
Propagated by homology from SMP0000834

Description:
This pathway shows the biosynthesis of methionine, which is an energy-costly process. Lysine biosynthesis produces L-Aspartate-semialdehyde, which later on is catalyzed to L-homoserine by bifunctional aspartokinase (also named homoserine dehydrogenase) 1 and 2. Homoserine is then activated by O-succinylation to form O-succinyl-L-homoserine via homoserine O-succinyltransferase (metA). Combining with L-cysteine, O-succinyl-L-homoserine form L-cystathionine and succinic acid by cystathionine gamma-synthase (metB). Cleavage of L-cystathionine by cystathionine beta-lyase (metC) or Protein MalY(as ) generates two small molecules: homocysteine and 2-aminoprop-2-enoate. Methionine synthase(MetH) or 5-methyltetrahydropteroyltriglutamate--homocysteine methyltransferase(MetE) will catalyzehomocysteine to form the final product: methionine. In E.coli, MetH can only function with existence of cobalamin (Vitamin B12), which can be available in the guy; without cobalamin, MetE will not be repressed so that it will catalyze the methionine. Methionine can be transported out of cell (into periplasmic space) by leucine efflux transporter.

Compounds and other labels in the diagram:
2-aminoprop-2-enoate; Homocysteine; L-Aspartate-semialdehyde; L-Cystathionine; L-Cysteine; L-Homoserine; L-Methionine;  N5-methyl--tetrahydropteroyl tri-L-glutamate; NADP; NADPH; O-succinyl-L-homoserine; S-Methylmethionine; Succinic acid; Succinyl-CoA; Tetrahydropteroyltri-L-glutamate